Organism: Zea mays NC358
Source: MaizeGDB_E2P2_NC358 E2P2 pathway table (computationally predicted pathway/genome database)

Reactions in order:
1. 5,6,7,8-tetrahydrobiopterin + L-tyrosine + dioxygen => L-dopa + 4a-hydroxy-L-erythro-5,6,7,8-tetrahydrobiopterin (EC 1.14.16.2)
   no enzyme is linked to this step in the database
2. L-dopa + 2-oxoglutarate <=> 3-(3,4-dihydroxyphenyl)pyruvate + L-glutamate (EC 2.6.1.49)
   no enzyme is linked to this step in the database
3. 3-(3,4-dihydroxyphenyl)pyruvate + NAD(P)H + H+ => (R)-3-(3,4-dihydroxyphenyl)lactate + NAD(P)+ (EC 1.1.1.237)
   enzyme: hydroxyphenylpyruvate reductase, encoded by Zm00037ab027980, Zm00037ab343210
4. (R)-3-(3,4-dihydroxyphenyl)lactate + (E)-caffeoyl-CoA => rosmarinate + coenzyme A (EC 2.3.1.140)
   no enzyme is linked to this step in the database

Genes (2): Zm00037ab027980, Zm00037ab343210

This is the pathway rosmarinic acid biosynthesis II

Identifier: PWY-5049
Pathway class: Rosmarinate Biosynthesis
Evidence in the reference record: computational

Summary (from the reference record of this pathway):
General background: Rosmarinic acid (RA) is an ester of caffeic acid and 3,4-dihydrophenyllactic acid and is widely spread in species of the Lamiaceae and Boraginaceae [PMID 12482446] but also occurs in lower plants such as ferns and hornworts [PMID 12721853]. RA biosynthesis has been first investigated in Mentha arvense and Mentha piperita [PMID 5484678] confirming the involvement of two parallel pathways for the making of rosmarinic acid. The metabolic origin for the formation of the two crucial compounds coumaroyl-CoA and 4-hydroxyphenyllactate was identified as L-phenylalanine and L-tyrosine, respectively. Further research led to the clarification of the biosynthetic route in Coleus blumei (syn. Solenostemon scutellarioides) [PMID 12482446]. About the pathway: The most experimental support for the RA biosynthesis has been obtained from species of the Lamiaceae family (Coleus blumei, Anchusa officinalis) elucidating the detailed enzymatic steps resulting in the formation of RA (rosmarinic acid biosynthesis I). However, several enzymes of this pathway possess the ability to convert different substrates with comparable efficiency indicating that the production of rosmarinic acid may also be accomplished via a pathway variant (this pathway). Two crucial steps in the RA biosynthetic route comprise the reduction of 4-hydroxyphenylpyruvate to 4-hydroxyphenyllactate (hydroxyphenylpyruvate reductase - [PMID 15284489]) and the subsequent connection of this RA intermediate with coumaroyl-CoA in a transesterification reaction catalyzed by rosmarinic acid synthase. In addition to their usual monohydroxylated substrates both enzymes convert readily the corresponding dihydroxylated substrates to 3,4-dihydroxyphenyllactic acid (DHPL) [PMID 15284489]and rosmarinic acid, respectively. The enzyme catalyzing the entry step into this potential pathway is tyrosine hydroxylase (EC 1.14.16.2) and has been purified from Portulaca grandiflora. The formation of L-3,4-dihydroxyphenylalanine (DOPA) can also be accomplished by the action of polyphenol oxidases (EC 1.10.3.1) (e.g. [PMID 7948897]). The following reaction (transamination to 3,4-dihydroxypyruvate) has been found to be occurring in animals and bacteria but remains to be validated for plants. It is not known precisely at what stage in the rosmarinic acid biosynthesis the two hydroxygroups in the 3- and 3'-position of the phenolic rings are introduced. At present the depicted pathway can not be ruled out but it is more likely that the major biogenesis of RA proceeds via the pathway described in rosmarinic acid biosynthesis I.
